# Toxoplasmosis - Marmota marmota marmota (Alpine marmot)
KEGG pathway mmma05145
Organism: Marmota marmota marmota (Alpine marmot) (Eukaryotes > Animals > Mammals > Rodents)
The steps and any description are KEGG's general ones. This genome's genes are matched to them by orthology.
Class: Human Diseases > Infectious disease: parasitic

Toxoplasma gondii is an obligate intracellular parasite that is prevalent worldwide. The tachyzoite form acquired by oral ingestion downmodulates proinflammatory signaling pathways via various mechanisms. During early infection, nuclear translocation of NFkB is temporally blocked and p38 MAPK phosphorylation is prevented, suppressing IL-12 production. Another pathway for IL-12 induction occurs through CCR5 dependent pathway, but parasitic induction of an eicosanoid LXA4 contributes to the downregulation of IL-12. Direct activation of STAT3 by the parasite enhance anti-inflammatory function of IL-10 and TGF beta. T. gondii can cause lifelong chronic infection by establishing an anti-apoptotic environment through induction of bcl-2 or IAPs and by redirecting LDL-mediated cholesterol transport to scavenge nutrients from the host.

Interactions and regulation (reference wiring, genes placed by orthology):
* Key: -> activation, -| inhibition, => induced expression, =| repressed expression, --- binding, -+- dissociation, ..> indirect effect, -/- lost interaction, ... state change.
* Ifng --- Ifngr1/Ifngr2
* Ifngr1/Ifngr2 --- Jak1/Jak2
* Jak1/Jak2 -> Stat1 (phosphorylation)
* Stat1 => Nos2
* Ly96 --- Tlr4
* Tlr4 -> Myd88
* Myd88 -> Irak1/Irak4
* Irak1/Irak4 -> Traf6
* Traf6 -> the complex of Tab1/Tab2 + Map3k7
* 107138272 [TLR11] -> Myd88
* Lamc1 group (Lamc1, Lamb1, Lama1, Lama2, Lama3, Lama5, Lama4, Lamb2, Lamb3, Lamb4, Lamc2, Lamc3) --- Itga6/Itgb1
* Hspa8 group (Hspa8, Hspa6, 107143735 [HSPA1_6_8], 107143736 [HSPA1_6_8]) --- 107141269 [TLR2]
* 107141269 [TLR2] -> Myd88
* Map3k7 -> Map2k6/107157178 [MAP2K3]; Chuk/Ikbkb/Ikbkg (phosphorylation)
* Map3k7 -> Mapk8 group (Mapk8, Mapk10, Mapk9, 107144171 [JNK]); Mapk3/Mapk1 (phosphorylation, indirect effect)
* Map2k6/107157178 [MAP2K3] -> Mapk14 group (Mapk14, Mapk13, 107134469 [P38], 107134485 [P38], 107160230 [P38]) (phosphorylation)
* Chuk/Ikbkb/Ikbkg phosphorylates Nfkbia/Nfkbib
* Nfkbia/Nfkbib -+- Nfkb1/Rela
* Nfkb1/Rela => Nos2; Il12a/Il12b; Tnf; Bcl2 group (Bcl2, Bcl2l1, 107142240 [BCL2L1], 107143681 [BCL2L1], 107153030 [BCL2L1]); Birc2 group (Birc2, Birc3, Xiap, Birc7)
* Birc2 group -| Casp9; Casp3/107158031 [CASP3]
* Casp9 -> Casp3/107158031 [CASP3]
* Tnf --- Tnfrsf1a
* Tnfrsf1a -> Casp8 (indirect effect)
* Casp8 -> Casp3/107158031 [CASP3]
* Cd40lg --- Cd40
* Cd40 => Il12a/Il12b (indirect effect)
* Gnai2 group (Gnai2, Gnai1, Gnai3, Gnao1) -> Pik3cg/Pik3r6/Pik3r5 (indirect effect)
* Pik3cg/Pik3r6/Pik3r5 -> Pdpk1 via Phosphatidylinositol-3,4,5-trisphosphate
* Pdpk1 -> Akt3/Akt1/Akt2 (phosphorylation)
* Akt3/Akt1/Akt2 -| Bad (phosphorylation)
* 107135575 [CYC] group (107135575 [CYC], 107136200 [CYC], 107146118 [CYC], 107149067 [CYC], 107151095 [CYC], 107161017 [CYC], 125618140 [CYC]) -> Casp9
* Ppif -> Ccr5
* Ccr5 -> Gnai2 group
* Gnai2 group => Il12a/Il12b (indirect effect)
* Alox5 is linked to Lipoxin A4 (relation type not given)
* Il10 --- Il10ra/Il10rb
* Il10ra/Il10rb --- Jak1/Tyk2
* Jak1/Tyk2 -> Stat3 (phosphorylation)
* Stat3 =| Il12a/Il12b (indirect effect)

Genes:
* Alox5 (107153379): polyunsaturated fatty acid 5-lipoxygenase isoform X1 [K00461; EC 1.13.11.34]
* Bad (107135974): bcl2-associated agonist of cell death [K02158]
* Bcl2 (107139463): apoptosis regulator Bcl-2 isoform X1 [K02161]
* Casp3 (107142678): caspase-3 isoform X1 [K02187; EC 3.4.22.56]
* 107158031: caspase-3-like [K02187; EC 3.4.22.56]
* Nfkb1 (107141352): nuclear factor NF-kappa-B p105 subunit isoform X1 [K02580]
* Nfkbib (107151479): NF-kappa-B inhibitor beta [K02581]
* Tnf (107143715): tumor necrosis factor [K03156]
* Tnfrsf1a (107154973): tumor necrosis factor receptor superfamily member 1A [K03158]
* Cd40 (107136751): tumor necrosis factor receptor superfamily member 5 [K03160]
* Cd40lg (107152535): CD40 ligand isoform X2 [K03161]
* Traf6 (107135761): TNF receptor-associated factor 6 [K03175; EC 2.3.2.27]
* 107143735: heat shock 70 kDa protein 1-like [K03283]
* 107143736: heat shock 70 kDa protein 1 [K03283]
* Hspa8 (107145752): heat shock cognate 71 kDa protein [K03283]
* Hspa6 (107147462): heat shock 70 kDa protein 6 [K03283]
* Ccr5 (107145420): C-C chemokine receptor type 5 [K04180]
* Mapk3 (107146562): mitogen-activated protein kinase 3 [K04371; EC 2.7.11.24]
* Mapk1 (107154676): mitogen-activated protein kinase 1 [K04371; EC 2.7.11.24]
* Casp8 (107138607): caspase-8 isoform X1 [K04398; EC 3.4.22.61]
* Casp9 (107142215): caspase-9 [K04399; EC 3.4.22.62]
* Tab1 (107155868): TGF-beta-activated kinase 1 and MAP3K7-binding protein 1 isoform X1 [K04403]
* Tab2 (107156048): TGF-beta-activated kinase 1 and MAP3K7-binding protein 2 isoform X1 [K04404]
* Map3k7 (107153854): mitogen-activated protein kinase kinase kinase 7 isoform X1 [K04427; EC 2.7.11.25]
* 107157178: dual specificity mitogen-activated protein kinase kinase 3 isoform X1 [K04432; EC 2.7.12.2]
* Map2k6 (107157181): dual specificity mitogen-activated protein kinase kinase 6 isoform X2 [K04433; EC 2.7.12.2]
* 107144171: LOW QUALITY PROTEIN: mitogen-activated protein kinase 8-like [K04440; EC 2.7.11.24]
* Mapk8 (107153372): mitogen-activated protein kinase 8 isoform X1 [K04440; EC 2.7.11.24]
* Mapk10 (107153644): mitogen-activated protein kinase 10 isoform X1 [K04440; EC 2.7.11.24]
* Mapk9 (107159793): mitogen-activated protein kinase 9 isoform X1 [K04440; EC 2.7.11.24]
* 107134469: mitogen-activated protein kinase 12 isoform X1 [K04441; EC 2.7.11.24]
* 107134485: mitogen-activated protein kinase 11 [K04441; EC 2.7.11.24]
* Mapk14 (107143838): mitogen-activated protein kinase 14 isoform X1 [K04441; EC 2.7.11.24]
* Mapk13 (107143841): mitogen-activated protein kinase 13 isoform X3 [K04441; EC 2.7.11.24]
* 107160230: mitogen-activated protein kinase 12-like isoform X1 [K04441; EC 2.7.11.24]
* Jak2 (107148240): tyrosine-protein kinase JAK2 isoform X1 [K04447; EC 2.7.10.2]
* Akt3 (107140468): RAC-gamma serine/threonine-protein kinase isoform X2 [K04456; EC 2.7.11.1]
* Akt1 (107151082): RAC-alpha serine/threonine-protein kinase isoform X1 [K04456; EC 2.7.11.1]
* Akt2 (107151462): RAC-beta serine/threonine-protein kinase isoform X1 [K04456; EC 2.7.11.1]
* Chuk (107149793): inhibitor of nuclear factor kappa-B kinase subunit alpha isoform X1 [K04467; EC 2.7.11.10]
* Gnao1 (107144675): guanine nucleotide-binding protein G(o) subunit alpha [K04534]
* Bcl2l1 (107139077): bcl-2-like protein 1 isoform X1 [K04570]
* 107142240: LOW QUALITY PROTEIN: bcl-2-like protein 1 [K04570]
* 107143681: bcl-2-like protein 1 [K04570]
* 107153030: bcl-2-like protein 1 [K04570]
* Gnai2 (107143459): guanine nucleotide-binding protein G(i) subunit alpha-2 isoform X1 [K04630]
* Gnai1 (107144582): LOW QUALITY PROTEIN: guanine nucleotide-binding protein G(i) subunit alpha-1 [K04630]
* Gnai3 (107158616): guanine nucleotide-binding protein G(i) subunit alpha-3 [K04630]
* Ifng (107140076): interferon gamma [K04687]
* Stat3 (107150570): signal transducer and activator of transcription 3 isoform X1 [K04692]
* Xiap (107152984): E3 ubiquitin-protein ligase XIAP isoform X1 [K04725; EC 2.3.2.27]
* Myd88 (107145496): myeloid differentiation primary response protein MyD88 [K04729]
* Irak1 (107160297): interleukin-1 receptor-associated kinase 1 isoform X1 [K04730; EC 2.7.11.1]
* Irak4 (107148556): interleukin-1 receptor-associated kinase 4 isoform X1 [K04733; EC 2.7.11.1]
* Nfkbia (107143750): NF-kappa-B inhibitor alpha [K04734]
* Rela (107156942): transcription factor p65 [K04735]
* Ifngr1 (107155664): interferon gamma receptor 1 isoform X1 [K05132]
* Ifngr2 (107136144): interferon gamma receptor 2 [K05133]
* Il10ra (107145818): interleukin 10 receptor alpha [K05134]
* Il10rb (107136439): interleukin 10 receptor beta [K05135]
* Ly96 (107142453): lymphocyte antigen 96 isoform X1 [K05400]
* Il12a (107143551): interleukin-12 subunit alpha [K05406]
* Il12b (107148164): interleukin-12 subunit beta [K05425]
* Il10 (107140606): interleukin-10 [K05443]
* Lamc1 (107147313): LOW QUALITY PROTEIN: laminin subunit gamma-1 [K05635]
* Lamb1 (107144537): laminin subunit beta-1 [K05636]
* Lama1 (107139357): laminin subunit alpha-1 [K05637]
* Lama2 (107152136): laminin subunit alpha-2 isoform X1 [K05637]
* Itgb1 (107140415): integrin beta-1 isoform X2 [K05719]
* Lama3 (107139578): laminin subunit alpha-3 isoform X1 [K06240]
* Lama5 (107152263): laminin subunit alpha-5 [K06240]
* Lama4 (107154678): laminin subunit alpha-4 isoform X1 [K06241]
* Lamb2 (107143494): laminin subunit beta-2 [K06243]
* Lamb3 (107140587): laminin subunit beta-3 [K06244]
* Lamb4 (107144421): laminin subunit beta-4 isoform X1 [K06245]
* Lamc2 (107147312): laminin subunit gamma-2 [K06246]
* Lamc3 (107151993): LOW QUALITY PROTEIN: laminin subunit gamma-3 [K06247]
* Pdpk1 (107146703): 3-phosphoinositide-dependent protein kinase 1 [K06276; EC 2.7.11.1]
* Itga6 (107136925): integrin alpha-6 isoform X1 [K06485]
* 107143602: HLA class II histocompatibility antigen, DQ alpha 2 chain-like [K06752]
* 107143604: HLA class II histocompatibility antigen, DP beta 1 chain [K06752]
* 107143767: mamu class II histocompatibility antigen, DR alpha chain [K06752]
* 107143768: HLA class II histocompatibility antigen, DRB1 beta chain-like isoform X1 [K06752]
* 107143770: HLA class II histocompatibility antigen, DRB1 beta chain-like isoform X1 [K06752]
* 107143774: HLA class II histocompatibility antigen, DO beta chain-like isoform X1 [K06752]
* 107143780: HLA class II histocompatibility antigen, DM beta chain [K06752]
* 107143781: HLA class II histocompatibility antigen, DM alpha chain [K06752]
* 107143799: HLA class II histocompatibility antigen, DP alpha 1 chain isoform X1 [K06752]
* 107143800: HLA class II histocompatibility antigen, DO alpha chain isoform X1 [K06752]
* 107144062: HLA class II histocompatibility antigen, DQ beta 1 chain-like [K06752]
* Ikbkb (107159633): inhibitor of nuclear factor kappa-B kinase subunit beta isoform X1 [K07209; EC 2.7.11.10]
* Ikbkg (107160284): NF-kappa-B essential modulator isoform X3 [K07210]
* 107135575: cytochrome c [K08738]
* 107136200: cytochrome c [K08738]
* 107146118: cytochrome c [K08738]
* 107149067: cytochrome c [K08738]
* 107151095: cytochrome c [K08738]
* 107161017: cytochrome c [K08738]
* 125618140: cytochrome c [K08738]
* Ppif (107158131): peptidyl-prolyl cis-trans isomerase F, mitochondrial [K09565; EC 5.2.1.8]
* 107141269: toll-like receptor 2 [K10159]
* Tlr4 (107152144): toll-like receptor 4 isoform X1 [K10160]
* Jak1 (107141689): tyrosine-protein kinase JAK1 isoform X1 [K11217; EC 2.7.10.2]
* Tyk2 (107145176): non-receptor tyrosine-protein kinase TYK2 isoform X1 [K11219; EC 2.7.10.2]
* Stat1 (107138551): signal transducer and activator of transcription 1-alpha/beta isoform X1 [K11220]
* Ldlr (107145197): low-density lipoprotein receptor isoform X2 [K12473]
* Nos2 (107155278): nitric oxide synthase, inducible isoform X2 [K13241; EC 1.14.13.39]
* Tgfb1 (107151630): transforming growth factor beta-1 proprotein [K13375]
* Tgfb2 (107140543): transforming growth factor beta-2 proprotein isoform X2 [K13376]
* Tgfb3 (107149439): transforming growth factor beta-3 proprotein [K13377]
* 107138272: toll-like receptor 11 [K14142]
* Birc2 (107145909): baculoviral IAP repeat-containing protein 2 [K16060]
* Birc3 (107145910): baculoviral IAP repeat-containing protein 3 isoform X1 [K16060]
* Birc7 (107148893): baculoviral IAP repeat-containing protein 7 isoform X1 [K16061]
* Pik3cg (107144548): phosphatidylinositol 4,5-bisphosphate 3-kinase catalytic subunit gamma isoform isoform X1 [K21289; EC 2.7.1.153]
* Pik3r6 (107158035): phosphoinositide 3-kinase regulatory subunit 6 isoform X1 [K21290]
* Pik3r5 (107158036): phosphoinositide 3-kinase regulatory subunit 5 isoform X1 [K21290]
